One subsystem of 2730922.3 (emmamglass/ProbioticsAndWomensHealth), a genome-scale metabolic model of Acinetobacter geminorum: 27 reactions and 35 genes.
The model file names no subsystems; reactions are grouped by the subsystem or pathway that their identifiers have in BiGG, VMH, KEGG or MetaCyc, so a group may be only a fragment of its pathway.
The model names genes by KEGG entries, such as acc:BDGL_002852. These are probably homologs, not this organism's own genes.

1. 3-Mercaptopyruvate:cyanide sulfurtransferase, EC 2.8.1.2
   Sulfite + Mercaptopyruvate <-> Pyruvate + H2S2O3  (cytosol)
   Genes: acc:BDGL_002852

2. L-Cystine L-Cysteine-Lyase (Deaminating), EC 4.4.1.1, 4.4.1.8
   L-Cystine + H2O <-> Thiocysteine + NH3 + Pyruvate  (cytosol)
   Genes: acw:A0J50_01980

3. O3-Acetyl-L-serine acetate-lyase (adding hydrogen sulfide), EC 2.5.1.47, 2.5.1.48
   H2S2O3 + O-Acetyl-L-serine <-> Acetate + S-sulfocysteine + H+  (cytosol)
   Genes: acw:A0J50_14395

4. Beta-cystathionase, EC 4.4.1.8
   (2R)-2-azaniumyl-4-{[(2R)-2-azaniumyl-2-carboxylatoethyl]sulfanyl}butanoate + H2O -> NH3 + Pyruvate + Homocysteine  (cytosol)
   Genes: acw:A0J50_01980

5. 5-Methyltetrahydrofolate:L-homocysteine S-methyltransferase, EC 2.1.1.13
   Homocysteine + 5-Methyltetrahydrofolate <-> L-Methionine + Tetrahydrofolate  (cytosol)
   Genes: alc:OTEC02_14015 or ial:IALB_3192 or daa:AKL17_2636

6. 2-keto-4-methylthiobutyrate transamination, EC 2.6.1.5, 2.6.1.57
   L-Glutamate + 4-methylthio 2-oxobutyrate <-> 2-Oxoglutarate + L-Methionine  (cytosol)
   Genes: acd:AOLE_19015

7. L-Cysteate:2-oxoglutarate aminotransferase, EC 2.6.1.1
   L-Cysteate + 2-Oxoglutarate <-> 3-Sulfopyruvate + L-Glutamate  (cytosol)
   Genes: acd:AOLE_15980 or pmut:DPM13_18890 or ano:RR32_05085

8. 3-Sulfino-L-Alanine:2-Oxoglutarate Aminotransferase, EC 2.6.1.1
   3-Sulfinoalanine + 2-Oxoglutarate <-> 3-Sulfinopyruvate + L-Glutamate  (cytosol)
   Genes: acd:AOLE_15980 or pmut:DPM13_18890 or ano:RR32_05085

9. CGT, EC 2.6.1.1, 2.6.1.3
   Mercaptopyruvate + L-Glutamate <-> L-Cysteine + 2-Oxoglutarate  (cytosol)
   Genes: acd:AOLE_15980 or pmut:DPM13_18890 or ano:RR32_05085

10. L-Cysteine Hydrogen-Sulfide-Lyase (Deaminating; Pyruvate-Forming), EC 4.1.99.1, 4.4.1.1, 4.4.1.28
   H2O + L-Cysteine -> NH3 + Pyruvate + H+ + H2S  (cytosol)
   Genes: acw:A0J50_01980

11. Cysteine Synthase, EC 2.5.1.47, 2.5.1.65
   H2S + O-Acetyl-L-serine -> Acetate + L-Cysteine  (cytosol)
   Genes: pfla:Pflav_073950 or ano:RR32_17110 or salo:EF888_15515 or sesp:BN6_39490

12. O-Acetyl-L-Homoserine:Hydrogen Sulfide S-(3-Amino-3-Carboxypropyl)Transferase, EC 2.5.1.49, 4.2.99.10
   H2S + O-Acetyl-L-homoserine -> Acetate + Homocysteine  (cytosol)
   Genes: acc:BDGL_002689

13. ADENOSYLHOMOCYSTEINASE-RXN, EC 3.3.1.1
   H2O + S-Adenosyl-homocysteine <-> Homocysteine + Adenosine  (cytosol)
   Genes: acc:BDGL_001827

14. 5-Methyltetrahydropteroyltriglutamate---Homocysteine S-Methyltransferase, EC 2.1.1.14
   Homocysteine + 5-Methyltetrahydropteroyltri-L-glutamate -> L-Methionine + Tetrahydropteroyltri-L-glutamate  (cytosol)
   Genes: alc:OTEC02_15330

15. Methionine Adenosyltransferase, EC 2.5.1.6
   H2O + ATP + L-Methionine -> Phosphate + PPi + S-Adenosyl-L-methionine + H+  (cytosol)
   Genes: alc:OTEC02_10520

16. DNA (cytosine-5-)-methyltransferase, EC 2.1.1.37
   S-Adenosyl-L-methionine + DNA cytosine <-> S-Adenosyl-homocysteine + DNA 5-methylcytosine + H+  (cytosol)
   Genes: nae:BHE16_09750 or rto:RTO_14860 or gva:HMPREF0424_0535 or sgq:SGLAD_v1c04160 or yma:DA391_05370 or dsw:QR90_05065 or plh:VT85_23895

17. S-Adenosyl-L-homocysteine homocysteinylribohydrolase, EC 3.2.2.9
   H2O + S-Adenosyl-homocysteine <-> S-Ribosylhomocysteine + Adenine  (cytosol)
   Genes: acw:A0J50_13600 or acd:AOLE_19285

18. S-Methyl-5'-Thioadenosine:Phosphate S-Methyl-5-Thio-Alpha-D-Ribosyl-Transferase, EC 2.4.2.28
   methylthioribose-1-phosphate + Adenine -> 5-Methylthioadenosine + Phosphate  (cytosol)
   Genes: thef:E1B22_09150

19. 5'-methylthioadenosine nucleosidase, EC 3.2.2.16, 3.2.2.9
   H2O + 5-Methylthioadenosine <-> 5-Methylthio-D-ribose + Adenine  (cytosol)
   Genes: acw:A0J50_13600 or acd:AOLE_19285

20. Putrescine Aminopropyltransferase, EC 2.5.1.16
   S-Adenosylmethioninamine + Putrescine <-> H+ + 5-Methylthioadenosine + Spermidine  (cytosol)
   Genes: ppun:PP4_30960

21. S-Adenosylmethioninamine:Spermidine 3-Aminopropyltransferase, EC 2.5.1.16, 2.5.1.22
   Spermine + H+ + 5-Methylthioadenosine <-> Spermidine + S-Adenosylmethioninamine  (cytosol)
   Genes: ppun:PP4_30960

22. S-Adenosyl-L-methionine:L-homocysteine S-methyltransferase, EC 2.1.1.10
   S-Adenosyl-L-methionine + Homocysteine -> S-Adenosyl-homocysteine + L-Methionine + H+  (cytosol)
   Genes: ret:RHE_PC00163

23. L-Methionine methanethiol-lyase (deaminating), EC 4.4.1.11
   H2O + L-Methionine -> MTTL + NH3 + 2-Oxobutyrate  (cytosol)
   Genes: cbi:CLJ_B0032

24. (R)-2-hydroxyacid:NAD+ oxidoreductase, EC 1.1.1.272, 1.1.1.337
   (2R)-3-Sulfolactate + NAD <-> NADH + H+ + 3-Sulfopyruvate  (cytosol)
   Genes: asj:AsACE_CH02435

25. Homoserine O-Succinyltransferase, EC 2.3.1.46
   Succinyl-CoA + L-Homoserine -> O-Succinyl-L-homoserine + CoA  (cytosol)
   Genes: pbas:SMSP2_01647 or acc:BDGL_003384

26. Acetyl-CoA:L-homoserine O-acetyltransferase, EC 2.3.1.31
   Acetyl-CoA + L-Homoserine -> O-Acetyl-L-homoserine + CoA  (cytosol)
   Genes: pbas:SMSP2_01647 or acc:BDGL_003384

27. Serine Acetyltransferase, EC 2.3.1.30
   Acetyl-CoA + L-Serine <-> CoA + O-Acetyl-L-serine  (cytosol)
   Genes: acw:A0J50_10130

Subsystem: Cysteine and methionine metabolism